# TRANSCRIPTION_FACTOR_NF-YB

Organism: Theobroma cacao
Source: PlantGSEA

Transcription related

Genes (13):
- Thecc1EG001531
- Thecc1EG002410
- Thecc1EG004576
- Thecc1EG014477
- Thecc1EG021185
- Thecc1EG022083
- Thecc1EG026629
- Thecc1EG030438
- Thecc1EG030446
- Thecc1EG030636
- Thecc1EG030648
- Thecc1EG041398
- Thecc1EG043066
